One subsystem of AGORA2 Edwardsiella tarda FL6 60, a genome-scale metabolic model of Edwardsiella tarda FL6 60, version 2.01: 16 reactions and 21 genes.

1. Hexosaminidase, EC 3.2.1.52
   N,N-diacetylchitobiose + H2O <=> 2 N-acetyl-D-glucosamine  (cytosol)
   Genes: 6666666.59001.peg.20 or 6666666.59001.peg.2453

2. UDP-N-Acetylglucosamine Diphosphorylase, EC 2.7.7.23
   N-Acetyl-D-glucosamine 1-phosphate + H+ + UTP => Diphosphate + UDP-N-acetyl-alpha-D-glucosamine(2-)  (cytosol)
   Genes: 718251.5.3328_5_4.peg

3. UDP-N-acetylglucosamine 2-epimerase, EC 5.1.3.14
   UDP-N-acetyl-alpha-D-glucosamine(2-) <=> UDP-N-acetyl-D-mannosamine  (cytosol)
   Genes: 6666666.59001.peg.76 or 6666666.59001.peg.1159

4. UDP-N-acetyl-D-mannosamine oxidoreductase, EC 1.1.1.336
   H2O + 2 NAD+ + UDP-N-acetyl-D-mannosamine => 3 H+ + 2 NADH + UDP-N-acetyl-D-mannosaminouronate  (cytosol)
   Genes: 6666666.59001.peg.77

5. UDP-N-acetyl-D-glucosamine 2-epimerase (Hydrolysis), EC 3.2.1.183, 5.1.3.14, 5.1.3.7
   H2O + UDP-N-acetyl-alpha-D-glucosamine(2-) <=> N-acetyl-D-mannosamine + H+ + UDP  (cytosol)
   Genes: 6666666.59001.peg.76 or 6666666.59001.peg.1159

6. N-acetylneuraminate synthase, EC 2.5.1.56, 4.1.3.19
   N-acetyl-D-mannosamine + H2O + Phosphoenolpyruvate => N-acetylneuraminate + phosphate  (cytosol)
   Genes: 6666666.59001.peg.1157

7. N-Acetylneuraminate lyase, EC 4.1.3.3
   N-acetylneuraminate => N-acetyl-D-mannosamine + Pyruvate  (cytosol)
   Genes: 6666666.59001.peg.889 or 6666666.59001.peg.1328

8. N-Acetyl-D-Mannosamine Kinase, EC 2.7.1.60
   N-acetyl-D-mannosamine + ATP => N-acetyl-D-mannosamine 6-phosphate(2-) + ADP + H+  (cytosol)
   Genes: 6666666.59001.peg.483 or 6666666.59001.peg.1330

9. N-acetylmannosamine 6-phosphate epimerase, EC 5.1.3.9
   N-acetyl-D-mannosamine 6-phosphate(2-) <=> N-acetyl-D-glucosamine 6-phosphate(2-)  (cytosol)
   Genes: 6666666.59001.peg.484

10. N-Acetylglucosamine-6-Phosphate Deacetylase, EC 3.5.1.25
   N-acetyl-D-glucosamine 6-phosphate(2-) + H2O => Acetate + D-Glucosamine 6-phosphate  (cytosol)
   Genes: 6666666.59001.peg.2372 or 6666666.59001.peg.2460

11. Glucosamine-6-Phosphate Deaminase, EC 3.5.99.6
   D-Glucosamine 6-phosphate + H2O => D-Fructose 6-phosphate + Ammonium  (cytosol)
   Genes: 6666666.59001.peg.2459

12. Glutamine-Fructose-6-Phosphate Transaminase, EC 2.6.1.16
   D-Fructose 6-phosphate + L-glutamine => D-Glucosamine 6-phosphate + L-glutamate  (cytosol)
   Genes: 718251.5.3329.peg

13. CMP Sialic Acid Synthase, EC 2.7.7.43
   N-acetylneuraminate + CTP => CMP-N-acetyl-beta-neuraminate(2-) + Diphosphate  (cytosol)
   Genes: 6666666.59001.peg.1158

14. UDP-N-Acetylglucosamine 4-Epimerase, EC 5.1.3.7
   UDP-N-acetyl-alpha-D-glucosamine(2-) <=> UDP-N-acetyl-D-galactosamine(2-)  (cytosol)
   Genes: 6666666.59001.peg.2405 or 6666666.59001.peg.1152

15. UDP-N-acetylglucosamine acyltransferase, EC 2.3.1.129
   (R)-3-Hydroxytetradecanoyl-[acyl-carrier protein] + UDP-N-acetyl-alpha-D-glucosamine(2-) <=> acyl carrier protein + UDP-3-O-(3-hydroxytetradecanoyl)-N-acetylglucosamine  (cytosol)
   Genes: 6666666.59001.peg.705

16. UDP-N-acetylglucosamine 1-carboxyvinyltransferase (EC 2.5.1.7)
   Phosphoenolpyruvate + UDP-N-acetyl-alpha-D-glucosamine(2-) <=> phosphate + UDP-N-acetyl-3-O-(1-carboxyvinyl)-D-glucosamine  (cytosol)
   Genes: 6666666.59001.peg.473

Subsystem: Aminosugar metabolism